A KEGG organism pathway
Organism: Bifidobacterium lemurum (Prokaryotes > Bacteria > Actinomycetota > Bifidobacterium)
The steps and any description are KEGG's general ones. This genome's genes are matched to them by orthology.

[Reaction sequence 1 (genes listed for only part of it)]
(1) L-Aspartate => 4-Phospho-L-aspartate. ATP + L-Aspartate <=> ADP + 4-Phospho-L-aspartate (R00480, EC 2.7.2.4). Catalysed by aspartate kinase: BL8807_03080.
(2) 4-Phospho-L-aspartate => L-Aspartate 4-semialdehyde. L-Aspartate 4-semialdehyde + Orthophosphate + NADP+ <=> 4-Phospho-L-aspartate + NADPH + H+ (R02291, EC 1.2.1.11). Catalysed by aspartate-semialdehyde dehydrogenase: BL8807_03070.
(3) L-Aspartate 4-semialdehyde <=> L-Homoserine. L-Homoserine + NAD+ <=> L-Aspartate 4-semialdehyde + NADH + H+ (R01773, EC 1.1.1.3). Catalysed by homoserine dehydrogenase: BL8807_02785. Alternatively: L-Homoserine + NADP+ <=> L-Aspartate 4-semialdehyde + NADPH + H+ (R01775, EC 1.1.1.3). Catalysed by homoserine dehydrogenase: BL8807_02785.
(4) L-Homoserine <=> O-Succinyl-L-homoserine. Succinyl-CoA + L-Homoserine <=> CoA + O-Succinyl-L-homoserine (R01777, EC 2.3.1.46). Catalysed by homoserine O-succinyltransferase/O-acetyltransferase: BL8807_05750.
(5) O-Succinyl-L-homoserine => L-Cystathionine. O-Succinyl-L-homoserine + L-Cysteine <=> L-Cystathionine + Succinate (R03260, EC 2.5.1.48). Catalysed by cystathionine gamma-synthase: BL8807_07005.
(6) From the product of step 3: L-Homoserine => O-Phospho-L-homoserine. ATP + L-Homoserine <=> ADP + O-Phospho-L-homoserine (R01771, EC 2.7.1.39). Catalysed by homoserine kinase: thrB (BL8807_02780).
(7) O-Phospho-L-homoserine => L-Cystathionine. Reaction R13363. No gene is listed for this step.
(8) L-Cystathionine => L-Homocysteine. L-Cystathionine + H2O <=> L-Homocysteine + Ammonia + Pyruvate (R01286, EC 4.4.1.13). Catalysed by cysteine-S-conjugate beta-lyase: BL8807_10770, BL8807_11045, BL8807_03420.
(9) L-Homocysteine => L-Methionine. 5-Methyltetrahydropteroyltri-L-glutamate + L-Homocysteine <=> Tetrahydropteroyltri-L-glutamate + L-Methionine (R04405, EC 2.1.1.14). Catalysed by 5-methyltetrahydropteroyltriglutamate--homocysteine methyltransferase: metE (BL8807_10030).

[Reaction sequence 2]
(1) L-Methionine => S-Adenosyl-L-methionine. Orthophosphate + Diphosphate + S-Adenosyl-L-methionine <=> ATP + L-Methionine + H2O (R00177, EC 2.5.1.6). Catalysed by S-adenosylmethionine synthetase: BL8807_07520.
(2) S-Adenosyl-L-methionine => S-Adenosyl-L-homocysteine. S-Adenosyl-L-methionine + DNA cytosine <=> S-Adenosyl-L-homocysteine + 5-Methylcytosine in DNA (R04858, EC 2.1.1.37). Catalysed by DNA (cytosine-5)-methyltransferase 1: dcm (BL8807_04255).
(3) S-Adenosyl-L-homocysteine => L-Homocysteine. S-Adenosyl-L-homocysteine + H2O <=> Adenosine + L-Homocysteine (R00192, EC 3.13.2.1). Catalysed by adenosylhomocysteinase: BL8807_06500.
(4) L-Serine + L-Homocysteine => L-Cystathionine. L-Serine + L-Homocysteine <=> L-Cystathionine + H2O (R01290, EC 4.2.1.22). Catalysed by cystathionine beta-synthase: BL8807_07000.

[Reaction sequence 3 (genes listed for only part of it)]
(1) L-Methionine => S-Adenosyl-L-methionine. Reaction R00177 (BL8807_07520), as in step 1 of reaction sequence 2.
(2) S-Adenosyl-L-methionine => S-Adenosyl-L-homocysteine. Reaction R10404. No gene is listed for this step.
(3) S-Adenosyl-L-homocysteine => S-Ribosyl-L-homocysteine. S-Adenosyl-L-homocysteine + H2O <=> S-Ribosyl-L-homocysteine + Adenine (R00194, EC 3.2.2.9). Catalysed by adenosylhomocysteine nucleosidase: BL8807_05485, mtnN (BL8807_05980).
(4) S-Ribosyl-L-homocysteine => L-Homocysteine. S-Ribosyl-L-homocysteine <=> (S)-4,5-Dihydroxypentane-2,3-dione + L-Homocysteine (R01291, EC 4.4.1.21). Catalysed by S-ribosylhomocysteine lyase: BL8807_07065.
(5) L-Homocysteine => L-Cystathionine. Reaction R10305. No gene is listed for this step.
(6) L-Cystathionine <=> L-Cysteine. Reaction R01001. No gene is listed for this step.

[Further reactions]
- 5'-Methylthioadenosine => 5-Methylthio-D-ribose. 5'-Methylthioadenosine + H2O <=> Adenine + 5-Methylthio-D-ribose (R01401, EC 3.2.2.9). Catalysed by adenosylhomocysteine nucleosidase: BL8807_05485, mtnN.
- 5'-Methylthioadenosine => S-Methyl-5-thio-D-ribose 1-phosphate. 5'-Methylthioadenosine + Orthophosphate <=> Adenine + S-Methyl-5-thio-D-ribose 1-phosphate (R01402, EC 2.4.2.28). Catalysed by purine-nucleoside/S-methyl-5'-thioadenosine phosphorylase / adenosine deaminase: BL8807_05945.
- 4-Methylthio-2-oxobutanoic acid <=> L-Methionine. L-Glutamine + 4-Methylthio-2-oxobutanoic acid <=> 2-Oxoglutaramate + L-Methionine (R12507, EC 2.6.1.117). Catalysed by L-glutamine---4-(methylsulfanyl)-2-oxobutanoate aminotransferase: BL8807_00690.
- L-Serine <=> O-Acetyl-L-serine. L-Serine + Acetyl-CoA <=> O-Acetyl-L-serine + CoA (R00586, EC 2.3.1.30). Catalysed by serine O-acetyltransferase: BL8807_02010.
- Methanethiol => L-Methionine. O-Acetyl-L-homoserine + Methanethiol <=> L-Methionine + Acetate (R00651, EC 2.5.1.49). Catalysed by O-acetylhomoserine (thiol)-lyase: BL8807_09795, BL8807_10720.
- L-Homoserine => O-Acetyl-L-homoserine. Acetyl-CoA + L-Homoserine <=> CoA + O-Acetyl-L-homoserine (R01776, EC 2.3.1.31). Catalysed by homoserine O-succinyltransferase/O-acetyltransferase: BL8807_05750.
- O-Acetyl-L-homoserine => L-Homocysteine. O-Acetyl-L-homoserine + Hydrogen sulfide <=> L-Homocysteine + Acetate (R01287, EC 2.5.1.49). Catalysed by O-acetylhomoserine (thiol)-lyase: BL8807_09795, BL8807_10720.
- O-Acetyl-L-homoserine => L-Homocysteine. O-Acetyl-L-homoserine + Thiosulfate + Thioredoxin + H+ <=> L-Homocysteine + Sulfite + Thioredoxin disulfide + Acetate (R02026). Catalysed by cystathionine gamma-synthase: BL8807_07005; O-acetylhomoserine (thiol)-lyase: BL8807_09795, BL8807_10720.
- O-Acetyl-L-homoserine => L-Cystathionine. O-Acetyl-L-homoserine + L-Cysteine <=> L-Cystathionine + Acetate (R03217, EC 2.5.1.48). Catalysed by cystathionine gamma-synthase: BL8807_07005.
- O-Succinyl-L-homoserine => 2-Oxobutanoate. O-Succinyl-L-homoserine + H2O <=> 2-Oxobutanoate + Succinate + Ammonia (R00999, EC 2.5.1.48). Catalysed by cystathionine gamma-synthase: BL8807_07005.
- 2-Oxobutanoate <=> (S)-2-Aminobutanoate. (S)-2-Aminobutanoate + 2-Oxoglutarate <=> 2-Oxobutanoate + L-Glutamate (R10991, EC 2.6.1.42). Catalysed by branched-chain amino acid aminotransferase: BL8807_10120.
- (S)-2-Aminobutanoate => gamma-L-Glutamyl-L-2-aminobutyrate. ATP + L-Glutamate + (S)-2-Aminobutanoate <=> ADP + Orthophosphate + gamma-L-Glutamyl-L-2-aminobutyrate (R10993, EC 6.3.2.2). Catalysed by glutamate---cysteine ligase: BL8807_01020.
- O-Succinyl-L-homoserine => L-Homocysteine. O-Succinyl-L-homoserine + Hydrogen sulfide <=> L-Homocysteine + Succinate (R01288, EC 2.5.1.48). Catalysed by cystathionine gamma-synthase: BL8807_07005.
- L-Cysteine <=> Pyruvate. L-Cysteine + H2O <=> Hydrogen sulfide + Pyruvate + Ammonia (R00782, EC 4.4.1.13). Catalysed by cysteine-S-conjugate beta-lyase: BL8807_10770, BL8807_11045, BL8807_03420.
- 3-Sulfino-L-alanine => 3-Sulfinylpyruvate. 3-Sulfino-L-alanine + 2-Oxoglutarate <=> 3-Sulfinylpyruvate + L-Glutamate (R02619, EC 2.6.1.1). Catalysed by aspartate aminotransferase: BL8807_02665, BL8807_03825.
- Mercaptopyruvate => 3-Mercaptolactate. 3-Mercaptolactate + NAD+ <=> Mercaptopyruvate + NADH + H+ (R03104, EC 1.1.1.27). Catalysed by L-lactate dehydrogenase: BL8807_10510, BL8807_00335.
- L-Cysteine <=> Mercaptopyruvate. L-Cysteine + 2-Oxoglutarate <=> Mercaptopyruvate + Glutamate (R00896, EC 2.6.1.1). Catalysed by aspartate aminotransferase: BL8807_02665, BL8807_03825.
- L-Cysteate <=> 3-Sulfopyruvate. L-Cysteate + 2-Oxoglutarate <=> 3-Sulfopyruvate + L-Glutamate (R02433, EC 2.6.1.1). Catalysed by aspartate aminotransferase: BL8807_02665, BL8807_03825.
- L-Cystine => Thiocysteine. L-Cystine + H2O <=> Pyruvate + Ammonia + Thiocysteine (R02408, EC 4.4.1.13). Catalysed by cysteine-S-conjugate beta-lyase: BL8807_10770, BL8807_11045, BL8807_03420.
- L-Serine => Dehydroalanine. L-Serine <=> Dehydroalanine + H2O (R00590, EC 4.3.1.17). Catalysed by L-serine dehydratase: BL8807_08315.
- O-Phospho-L-serine <=> 3-Phosphonooxypyruvate. O-Phospho-L-serine + 2-Oxoglutarate <=> 3-Phosphonooxypyruvate + L-Glutamate (R04173, EC 2.6.1.52). Catalysed by phosphoserine aminotransferase: BL8807_06730.
- 3-Phosphonooxypyruvate <=> 3-Phospho-D-glycerate. 3-Phospho-D-glycerate + NAD+ <=> 3-Phosphonooxypyruvate + NADH + H+ (R01513, EC 1.1.1.95). Catalysed by D-3-phosphoglycerate dehydrogenase / 2-oxoglutarate reductase: serA (BL8807_00310).

The pathway described above: Cysteine and methionine metabolism - Bifidobacterium lemurum
KEGG pathway blem00270
Class: Metabolism > Amino acid metabolism

[Modules complete in this genome]
- Methionine degradation (M00035)
- Methionine biosynthesis, aspartate => homoserine => methionine (M00017)
